Starch metabolism in Mycoplasma canis PG 14
Subsystem of EMBL GEMs Mycoplasma canis PG 14, a genome-scale metabolic model of Mycoplasma canis PG 14. It holds 3 reactions and 2 genes.
The model file names no subsystems; reactions are grouped by the subsystem or pathway that their identifiers have in BiGG, VMH, KEGG or MetaCyc, so a group may be only a fragment of its pathway.

- 499 H2O + Starch n=1200 repeat units (300 repeat units amylose, 900 repeat units amylopectin, corresponds to potatoe starch) => 100 D-Glucose + 100 Maltose + 300 Maltotriose in the extracellular space. Starch hydrolysis by alpha-1,4-amylase and alpha-1,6 pullulanase, encoded by WP_004794311.1 and WP_004794318.1.
- 199 H2O + Amylose (n=300 repeat units, alpha-1,4-glc) => 100 D-Glucose + 100 Maltose in the extracellular space. Amylose hydrolysis by alpha-1,4-amylase, encoded by WP_004794318.1.
- 399 H2O + Pullulan (n=1200 repeat units, alpha-1,4 and alph-1,6 bounds) => 400 Maltotriose in the extracellular space. Pullulane hydrolysis by alpha-1,6 pullulanase and ?, encoded by WP_004794311.1.

Genes: WP_004794311.1, WP_004794318.1